# RNA biosynthesis > RNA polymerase II-dependent transcription > transcription initiation > TFIIh basal transcription factor complex > core module > component TFB4

Organism: Oryza sativa ssp. indica
Source: MapMan bin assignment (PLAZA 5.0)

Genes assigned to this bin (1):
- OsR498G0202880000.01

Identifier: 15.3.3.5.1.6
Parent bin: RNA biosynthesis > RNA polymerase II-dependent transcription > transcription initiation > TFIIh basal transcription factor complex > core module
